# Glutathione metabolism - Streptomyces kanamyceticus
KEGG pathway ska00480
Organism: Streptomyces kanamyceticus (Prokaryotes > Bacteria > Actinomycetota > Streptomyces)
Genes are placed on KEGG's reference pathway by orthology. The organism may not use every step.
Class: Metabolism > Metabolism of other amino acids

## Reactions
  L-Glutamate => gamma-L-Glutamyl-L-cysteine. ATP + L-Glutamate + L-Cysteine <=> ADP + Orthophosphate + gamma-L-Glutamyl-L-cysteine (R00894, EC 6.3.2.2). Catalysed by glutamate---cysteine ligase: egtA (CP970_02850); glutamate---cysteine ligase / carboxylate-amine ligase: CP970_03985.
  5-Oxoproline => L-Glutamate. ATP + 5-Oxoproline + 2 H2O <=> ADP + Orthophosphate + L-Glutamate (R00251, EC 3.5.2.9). Catalysed by 5-oxoprolinase (ATP-hydrolysing): CP970_37165; 5-oxoprolinase (ATP-hydrolysing) subunit A: CP970_37070.
  Glutathione => Glutathione disulfide. Hydrogen peroxide + 2 Glutathione <=> Glutathione disulfide + 2 H2O (R00274, EC 1.11.1.9). Catalysed by glutathione peroxidase: CP970_00555.
  Glutathione => Cys-Gly + L-Glutamate. Glutathione + H2O <=> Cys-Gly + L-Glutamate (R00494, EC 3.4.19.13). Catalysed by gamma-glutamyltranspeptidase / glutathione hydrolase: CP970_06855, ggt (CP970_07175).
  Cys-Gly => Glycine + L-Cysteine. Cys-Gly + H2O <=> L-Cysteine + Glycine (R00899, EC 3.4.11.1, 3.4.11.2). Catalysed by leucyl aminopeptidase: CP970_31750; aminopeptidase N: pepN (CP970_28675), pepN (CP970_28760), pepN (CP970_32680).
  Glutathione + L-Amino acid => (5-L-Glutamyl)-L-amino acid + Cys-Gly. Glutathione + L-Amino acid <=> Cys-Gly + (5-L-Glutamyl)-L-amino acid (R01262, EC 2.3.2.2). Catalysed by gamma-glutamyltranspeptidase / glutathione hydrolase: CP970_06855, ggt.
  R-S-Glutathione => R-S-Cysteinylglycine + L-Glutamate. R-S-Glutathione + H2O <=> R-S-Cysteinylglycine + L-Glutamate (R03916, EC 2.3.2.2). Catalysed by gamma-glutamyltranspeptidase / glutathione hydrolase: CP970_06855, ggt.
  R-S-Cysteinylglycine => S-Substituted L-cysteine + Glycine. R-S-Cysteinylglycine + H2O <=> S-Substituted L-cysteine + Glycine (R04951, EC 3.4.11.1, 3.4.11.2). Catalysed by leucyl aminopeptidase: CP970_31750; aminopeptidase N: pepN.
  NADP+ => NADPH. Isocitrate + NADP+ <=> 2-Oxoglutarate + CO2 + NADPH + H+ (R00267, EC 1.1.1.42). Catalysed by isocitrate dehydrogenase: CP970_35840.
  NADP+ => NADPH. 6-Phospho-D-gluconate + NADP+ <=> D-Ribulose 5-phosphate + CO2 + NADPH + H+ (R01528, EC 1.1.1.44). Catalysed by 6-phosphogluconate dehydrogenase: gnd (CP970_21395).
  NADP+ => NADPH. beta-D-Glucose 6-phosphate + NADP+ <=> D-Glucono-1,5-lactone 6-phosphate + NADPH + H+ (R02736, EC 1.1.1.363, 1.1.1.49). Catalysed by glucose-6-phosphate 1-dehydrogenase: CP970_33270.
  L-Ornithine => Putrescine. L-Ornithine <=> Putrescine + CO2 (R00670, EC 4.1.1.17). Catalysed by ornithine decarboxylase: CP970_39235.
  Putrescine => Spermidine. S-Adenosylmethioninamine + Putrescine <=> 5'-Methylthioadenosine + Spermidine (R01920, EC 2.5.1.16). Catalysed by spermidine synthase: CP970_20390.
  Cadaverine => Aminopropylcadaverine. S-Adenosylmethioninamine + Cadaverine <=> 5'-Methylthioadenosine + Aminopropylcadaverine (R08359, EC 2.5.1.16). Catalysed by spermidine synthase: CP970_20390.
